One carbon pool by folate - Kosakonia cowanii
KEGG pathway kco00670
Organism: Kosakonia cowanii (Prokaryotes > Bacteria > Enterobacteria > Kosakonia)
Genes are placed on KEGG's reference pathway by orthology. The organism may not use every step.
Class: Metabolism > Metabolism of cofactors and vitamins

## Betaine biosynthesis, choline => betaine (module M00555, complete in this genome)
1. Choline => Betaine aldehyde. Choline + Acceptor <=> Betaine aldehyde + Reduced acceptor (R01025, EC 1.1.99.1). Catalysed by choline dehydrogenase: BWI95_02770.
2. Betaine aldehyde => Betaine. Betaine aldehyde + NAD+ + H2O <=> Betaine + NADH + 2 H+ (R02565, EC 1.2.1.8). Catalysed by betaine-aldehyde dehydrogenase: BWI95_02775. Alternatively: Betaine aldehyde + NADP+ + H2O <=> Betaine + NADPH + 2 H+ (R02566, EC 1.2.1.8). Catalysed by betaine-aldehyde dehydrogenase: BWI95_02775.

## Cysteine biosynthesis, homocysteine + serine => cysteine (module M00338, complete in this genome)
1. L-Serine + L-Homocysteine => L-Cystathionine. L-Serine + L-Homocysteine <=> L-Cystathionine + H2O (R01290, EC 4.2.1.22). Catalysed by cystathionine beta-synthase: BWI95_05835.
2. L-Cystathionine => L-Cysteine. L-Cystathionine + H2O <=> L-Cysteine + Ammonia + 2-Oxobutanoate (R01001, EC 4.4.1.1). Catalysed by cystathionine gamma-lyase: BWI95_05840.

## C1-unit interconversion, prokaryotes (module M00140, partly present)
1. Tetrahydrofolate <=> 5,10-Methylenetetrahydrofolate. 5,10-Methylenetetrahydrofolate + Glycine + H2O <=> Tetrahydrofolate + L-Serine (R00945, EC 2.1.2.1). Catalysed by glycine hydroxymethyltransferase: BWI95_00435.
2. 5,10-Methylenetetrahydrofolate <=> 5,10-Methenyltetrahydrofolate. 5,10-Methylenetetrahydrofolate + NADP+ <=> 5,10-Methenyltetrahydrofolate + NADPH (R01220, EC 1.5.1.5). Catalysed by methylenetetrahydrofolate dehydrogenase (NADP+) / methenyltetrahydrofolate cyclohydrolase: BWI95_11600.
3. 5,10-Methenyltetrahydrofolate <=> 10-Formyltetrahydrofolate. 5,10-Methenyltetrahydrofolate + H2O <=> 10-Formyltetrahydrofolate + H+ (R01655, EC 3.5.4.9). Catalysed by methylenetetrahydrofolate dehydrogenase (NADP+) / methenyltetrahydrofolate cyclohydrolase: BWI95_11600.
4. 10-Formyltetrahydrofolate <=> Tetrahydrofolate. Reaction R00943. No gene is listed for this step.

## Further reactions
L-Methionine => S-Adenosyl-L-methionine. Orthophosphate + Diphosphate + S-Adenosyl-L-methionine <=> ATP + L-Methionine + H2O (R00177, EC 2.5.1.6). Catalysed by S-adenosylmethionine synthetase: BWI95_06265.
5-Methyltetrahydrofolate <=> Tetrahydrofolate. 5-Methyltetrahydrofolate + L-Homocysteine <=> Tetrahydrofolate + L-Methionine (R00946, EC 2.1.1.13). Catalysed by 5-methyltetrahydrofolate--homocysteine methyltransferase: BWI95_04220.
Tetrahydrofolate <=> 5,10-Methylenetetrahydrofolate. [Protein]-S8-aminomethyldihydrolipoyllysine + Tetrahydrofolate <=> Dihydrolipoylprotein + 5,10-Methylenetetrahydrofolate + Ammonia (R04125, EC 2.1.2.10). Catalysed by glycine cleavage system T protein (aminomethyltransferase): BWI95_06140.
5,10-Methylenetetrahydrofolate <=> Dihydrofolate. dUMP + 5,10-Methylenetetrahydrofolate <=> Dihydrofolate + dTMP (R02101, EC 2.1.1.45). Catalysed by thymidylate synthase: BWI95_05670.
Dihydrofolate <=> Tetrahydrofolate. Tetrahydrofolate + NAD+ <=> Dihydrofolate + NADH + H+ (R00936, EC 1.5.1.3). Catalysed by dihydrofolate reductase: folA (BWI95_02050).
Dihydrofolate <=> Tetrahydrofolate. Tetrahydrofolate + NADP+ <=> Dihydrofolate + NADPH + H+ (R00939, EC 1.5.1.3). Catalysed by dihydrofolate reductase: folA.
5,10-Methylenetetrahydrofolate => 5-Methyltetrahydrofolate. 5-Methyltetrahydrofolate + NAD+ <=> 5,10-Methylenetetrahydrofolate + NADH + H+ (R07168, EC 1.5.1.54). Catalysed by methylenetetrahydrofolate reductase (NADH): BWI95_00940.
5,10-Methenyltetrahydrofolate => Folinic acid. Folinic acid <=> 5,10-Methenyltetrahydrofolate + H2O (R02300, EC 2.1.2.10). Catalysed by glycine cleavage system T protein (aminomethyltransferase): BWI95_06140.
Folinic acid => 5,10-Methenyltetrahydrofolate. ATP + Folinic acid + H+ <=> ADP + Orthophosphate + 5,10-Methenyltetrahydrofolate (R02301, EC 6.3.3.2). Catalysed by 5-formyltetrahydrofolate cyclo-ligase: BWI95_06175.
5,10-Methenyltetrahydrofolate => Tetrahydrofolate. 5'-Phosphoribosylglycinamide + 5,10-Methenyltetrahydrofolate + H2O <=> 5'-Phosphoribosyl-N-formylglycinamide + Tetrahydrofolate (R04326, EC 2.1.2.2). Catalysed by phosphoribosylglycinamide formyltransferase 1: BWI95_00070.
10-Formyltetrahydrofolate => Tetrahydrofolate. 10-Formyltetrahydrofolate + H2O <=> Formate + Tetrahydrofolate (R00944, EC 3.5.1.10). Catalysed by formyltetrahydrofolate deformylase: BWI95_17600.
10-Formyltetrahydrofolate <=> Tetrahydrofolate. 10-Formyltetrahydrofolate + 5'-Phosphoribosylglycinamide <=> Tetrahydrofolate + 5'-Phosphoribosyl-N-formylglycinamide (R04325, EC 2.1.2.2). Catalysed by phosphoribosylglycinamide formyltransferase 1: BWI95_00070.
10-Formyltetrahydrofolate <=> Tetrahydrofolate. 10-Formyltetrahydrofolate + 1-(5'-Phosphoribosyl)-5-amino-4-imidazolecarboxamide <=> Tetrahydrofolate + 1-(5'-Phosphoribosyl)-5-formamido-4-imidazolecarboxamide (R04560, EC 2.1.2.3). Catalysed by phosphoribosylaminoimidazolecarboxamide formyltransferase / IMP cyclohydrolase: BWI95_00650.
L-Homocysteine => L-Methionine. S-Methyl-L-methionine + L-Homocysteine <=> 2 L-Methionine (R11063, EC 2.1.1.10). Catalysed by homocysteine S-methyltransferase: BWI95_05445.
Folate => Tetrahydrofolate. Tetrahydrofolate + 2 NAD+ <=> Folate + 2 NADH + 2 H+ (R00937, EC 1.5.1.3). Catalysed by dihydrofolate reductase: folA.
Folate => Tetrahydrofolate. Tetrahydrofolate + 2 NADP+ <=> Folate + 2 NADPH + 2 H+ (R00940, EC 1.5.1.3). Catalysed by dihydrofolate reductase: folA.
Folate <=> Dihydrofolate. Dihydrofolate + NAD+ <=> Folate + NADH + H+ (R02235, EC 1.5.1.3). Catalysed by dihydrofolate reductase: folA.
Folate <=> Dihydrofolate. Dihydrofolate + NADP+ <=> Folate + NADPH + H+ (R02236, EC 1.5.1.3). Catalysed by dihydrofolate reductase: folA.

## Other genes on the map
BWI95_06130: glycine dehydrogenase (aminomethyl-transferring) [K00281; EC 1.4.4.2]
BWI95_01720: dihydrolipoyl dehydrogenase [K00382; EC 1.8.1.4]
BWI95_11225: dihydrolipoyl dehydrogenase [K00382; EC 1.8.1.4]
BWI95_06135: glycine cleavage system protein H [K02437]

## Modules complete in this genome
Tetrahydrofolate biosynthesis, GTP => THF (M00126)
Cysteine biosynthesis, homocysteine + serine => cysteine (M00338)
Betaine biosynthesis, choline => betaine (M00555)
Glycine cleavage system (M00621)
